Clusters of the STRING functional association network
Organism: Mesocricetus auratus

Kelch repeat, and BBSome: Klhl1, Klhl42, Kbtbd6, Bbs7, Bbs9, Rhobtb2, Klhl7, Kbtbd7, Enc1, Klhl2, Ipp, Bbs4, Slc27a3, Cul3, Arl5a, Bbip1, Fbxl17, Kctd16, Klhl28, Klhl4, Klhl13, Klhl3, Klhl17, Bbs1, Klhl25, Slc27a2, Kbtbd8, Klhl11, Klhl22, Klhl8, Ttc32, Ttc8, Klhl5, Slc27a6, Klhl38, Lztfl1, Klhl24, Klhl31, Klhl21, Bbs5, Kctd7, Rhobtb1, Klhl14, Klhl26, Klhl35, Klhl18
Mixed, incl. BBSome, and Very long-chain fatty acid-CoA ligase activity: Klhl1, Bbs7, Bbs9, Ipp, Bbs4, Slc27a3, Arl5a, Bbip1, Klhl4, Bbs1, Slc27a2, Ttc32, Ttc8, Klhl5, Slc27a6, Klhl38, Lztfl1, Klhl24, Klhl31, Bbs5
BBSome, and Very long-chain fatty acid-CoA ligase activity: Bbs7, Bbs9, Bbs4, Slc27a3, Arl5a, Bbip1, Bbs1, Slc27a2, Ttc32, Ttc8, Klhl5, Slc27a6, Lztfl1, Klhl24, Bbs5
BBSome, and Very long-chain fatty acid-CoA ligase activity: Bbs7, Bbs9, Bbs4, Slc27a3, Bbs1, Slc27a2, Ttc8, Slc27a6, Lztfl1, Bbs5
BBSome: Bbs7, Bbs9, Bbs4, Bbs1, Ttc8
BTB-kelch protein, and POZ domain binding: Rhobtb2, Klhl7, Enc1, Klhl2, Cul3, Fbxl17, Klhl13, Klhl3, Klhl17, Klhl25, Kbtbd8, Klhl11, Klhl22, Klhl8, Klhl21, Kctd7, Rhobtb1, Klhl26, Klhl18
POZ domain binding, and BTB-kelch protein: Rhobtb2, Klhl2, Cul3, Fbxl17, Klhl13, Klhl3, Klhl17, Rhobtb1, Klhl26, Klhl18
POZ domain binding, and Distal tubule morphogenesis: Klhl2, Cul3, Fbxl17, Klhl3, Klhl17
Polar microtubule, and O-octanoyltransferase activity: Enc1, Klhl25, Kbtbd8, Klhl22, Klhl21
Mixed, incl. Microtubule-associated protein 7 family, and MINDY deubiquitinase: Map7d3, Micall1, Map7d2, Map7d1, Trim46, Mindy2
PHR domain , and BTB/POZ domain: Btbd6, Gan, Kctd6, Fbxl4, Btbd2, Btbd1
Basic leucine zipper domain, Maf-type: Mafg, Keap1, Nfe2l3, Maff, Bach1, Bach2, Nfe2l2, Mafk, Nfe2l1, Nfe2, Maf
Basic leucine zipper domain, Maf-type: Mafg, Maff, Bach1, Bach2, Mafk, Nfe2l1
Nuclear Factor Erythroid-derived 2-like, and Maf N-terminal region: Keap1, Nfe2l3, Nfe2l2, Nfe2, Maf
Mixed, incl. F-box only protein FBXO9/FBXO48, and F-box only protein 33/F-box/LRR-repeat protein 12: Fbxl22, Fbxl13, Fbxo33, Fbxo48, LOC101843774
Water channel activity, and Katanin complex: Katnbl1, Aqp9, Nanp, Katnal1, Aqp7, Aqp11, Rsph3, Aqp8, Mip, Katnb1, Aqp2, Katna1, Aqp5, Aqp3, Aqp6, Umod, Gk5, ENSMAUP00000017654, Aqp1, Aqp4, Klhl12, Shpk
Aquaporin-like, and Carbohydrate kinase, FGGY, N-terminal: Aqp9, Katnal1, Aqp7, Aqp11, Aqp8, Mip, Aqp2, Aqp5, Aqp3, Aqp6, Umod, Gk5, ENSMAUP00000017654, Aqp1, Aqp4, Shpk
Aquaporin-like: Aqp9, Aqp7, Aqp11, Aqp8, Mip, Aqp3, Gk5, Aqp1, Aqp4, Shpk
Glycerol channel activity, and Aquaporin transporter: Aqp7, Aqp11, Aqp8, Aqp3, Aqp4
CCAAT-binding factor complex, and Class XVIII myosin, motor domain: Chrac1, Myo18a, Nfyc, Nfya, Nfyb
Prothymosin/parathymosin family: LOC101838498, Nupr1, Ptms, LOC101843929, ENSMAUP00000020186
Mixed, incl. FKBP3, basic tilted helix bundle domain, and E3 ubiquitin-protein ligase UBR1-like: Hectd1, Ubr3, Trim55, Kbtbd12, Klhl23
Negative regulation of activity of TFAP2 (AP-2) family transcription factors, and Potassium channel tetramerisation-type BTB domain: Kctd12b, Tfap2d, Kctd4, Wwox, Kctd12, Kctd11, Kctd1, Kctd8, Kctd14, Tfap2a, Kctd3, Tfap2b, Shkbp1, Tfap2e, Tfap2c, Kiaa1958, Kctd15
Negative regulation of activity of TFAP2 (AP-2) family transcription factors, and Potassium channel tetramerisation-type BTB domain: Tfap2d, Kctd4, Wwox, Kctd12, Kctd1, Kctd8, Tfap2a, Tfap2b, Tfap2e, Tfap2c, Kctd15
Negative regulation of activity of TFAP2 (AP-2) family transcription factors: Tfap2d, Kctd1, Tfap2a, Tfap2b, Tfap2e, Kctd15
Mixed, incl. Calcium-dependent cysteine-type endopeptidase activity, and Proton-coupled monocarboxylate transport: Znf787, 1700020L24Rik, Gtdc1, Mkrn1, Capn11, Slc16a2, Slc16a10, Kiaa1217, LOC101835406, Slc16a12, Fam71f1, Capn13, Spaca4, Pdcd6, Slc25a48, Capn1, Kiaa1217-2, ENSMAUP00000007918, Sri, Bsg, ENSMAUP00000009084, Emb, Capn2, Capn8, Tmem270, Slc16a7, Slco1c1, Spats1, Slc16a1, Capn6, Capns1, Gca, Capn10, Fscn3, Zfp853, Pef1, Slc16a5, Cast, Tanc2, Capn5, Slc2a9, Slco2b1, Capn12, Capn9, LOC101822522, ENSMAUP00000022827, Slc16a8, Heatr3, Slc16a3, ENSMAUP00000024325, Slc16a9, Hebp2, Slc16a6
Mixed, incl. Calcium-dependent cysteine-type endopeptidase activity, and Proton-coupled monocarboxylate transport: Znf787, 1700020L24Rik, Gtdc1, Mkrn1, Slc16a2, Slc16a10, Kiaa1217, LOC101835406, Slc16a12, Capn13, Pdcd6, Slc25a48, Capn1, Kiaa1217-2, ENSMAUP00000007918, Sri, Bsg, ENSMAUP00000009084, Emb, Capn2, Capn8, Slc16a7, Slco1c1, Slc16a1, Capn6, Capns1, Gca, Capn10, Zfp853, Pef1, Slc16a5, Cast, Tanc2, Capn5, Slc2a9, Slco2b1, Capn12, Capn9, LOC101822522, ENSMAUP00000022827, Slc16a8, Heatr3, Slc16a3, ENSMAUP00000024325, Slc16a9, Hebp2, Slc16a6
Mixed, incl. Calcium-dependent cysteine-type endopeptidase activity, and Positive regulation of protein monoubiquitination: Znf787, 1700020L24Rik, Gtdc1, Mkrn1, Kiaa1217, LOC101835406, Capn13, Pdcd6, Capn1, Kiaa1217-2, ENSMAUP00000007918, Sri, ENSMAUP00000009084, Capn2, Capn8, Capn6, Capns1, Gca, Capn10, Zfp853, Pef1, Cast, Tanc2, Capn5, Slc2a9, Capn12, Capn9, LOC101822522, ENSMAUP00000022827, Heatr3, ENSMAUP00000024325, Hebp2
Calcium-dependent cysteine-type endopeptidase activity, and Positive regulation of protein monoubiquitination: Mkrn1, Kiaa1217, LOC101835406, Capn13, Pdcd6, Capn1, Kiaa1217-2, ENSMAUP00000007918, Sri, ENSMAUP00000009084, Capn2, Capn8, Capn6, Capns1, Gca, Capn10, Pef1, Cast, Tanc2, Capn5, Capn12, Capn9, LOC101822522, ENSMAUP00000022827, ENSMAUP00000024325, Hebp2
Calcium-dependent cysteine-type endopeptidase activity, and Positive regulation of protein monoubiquitination: Mkrn1, LOC101835406, Capn13, Pdcd6, Capn1, ENSMAUP00000007918, Sri, ENSMAUP00000009084, Capn2, Capn8, Capn6, Capns1, Gca, Capn10, Pef1, Cast, Capn5, Capn12, LOC101822522, ENSMAUP00000024325, Hebp2
Calcium-dependent cysteine-type endopeptidase activity, and Positive regulation of protein monoubiquitination: LOC101835406, Capn13, Capn1, ENSMAUP00000007918, ENSMAUP00000009084, Capn2, Capn8, Capn6, Capns1, Gca, Capn10, Cast, Capn5, Capn12, ENSMAUP00000024325
Calcium-dependent cysteine-type endopeptidase activity, and Positive regulation of protein monoubiquitination: LOC101835406, Capn1, ENSMAUP00000007918, Capn2, Capn8, Capns1, Cast, Capn5, Capn12, ENSMAUP00000024325
Calpain complex, and Calcium-dependent self proteolysis: Capn1, Capn2, Capn8, Capns1, Cast
Actin interacting protein 3-like, C-terminal, and Ligase regulator activity: Kiaa1217, Kiaa1217-2, Tanc2, Capn9, ENSMAUP00000022827
Proton-coupled monocarboxylate transport, and Thyroid-stimulating hormone secretion: Slc16a2, Slc16a10, Slc16a12, Bsg, Emb, Slc16a7, Slco1c1, Slc16a1, Slc16a8, Slc16a3, Slc16a6
Proton-coupled monocarboxylate transport: Bsg, Emb, Slc16a7, Slc16a1, Slc16a8, Slc16a3
Mixed, incl. Fascin, and u-PAR/Ly-6 domain: Capn11, Fam71f1, Spaca4, Tmem270, Spats1, Fscn3
Mixed, incl. Calcium-activated chloride channel N terminal, and Calcium homeostasis modulator: LOC101837047, 9930104L06Rik, Calhm6, Lix1, LOC101831491, Lingo3, LOC101830097, Fbxo47, Calhm5, LOC101843983, Calhm2, Ankrd34b, LOC101832023, 6030458C11Rik, Clca3b, Nepn, Lix1l, LOC101830628, Clca1, Tmco5b, Calhm4, Clca2, LOC101831756, Acot11, Fam151b, Cd300lg
Mixed, incl. Calcium-activated chloride channel N terminal, and Organic Anion Transporter Polypeptide (OATP) family: LOC101837047, 9930104L06Rik, Lix1, LOC101831491, Lingo3, LOC101830097, Fbxo47, Calhm2, LOC101832023, 6030458C11Rik, Clca3b, Lix1l, LOC101830628, Clca1, Tmco5b, Calhm4, Clca2, LOC101831756, Acot11, Cd300lg
Mixed, incl. Organic Anion Transporter Polypeptide (OATP) family, and Limb expression 1: LOC101837047, 9930104L06Rik, Lix1, LOC101831491, LOC101830097, Fbxo47, Calhm2, LOC101832023, 6030458C11Rik, Lix1l, Tmco5b, Calhm4, LOC101831756, Acot11, Cd300lg
